Pentose and glucuronate interconversion in Parvularcula dongshanensis

Class: Carbohydrate metabolism. Proteins placed by automatic annotation (unreviewed entries).

Member: mannonate dehydratase (EC 4.2.1.8). Genes: GGQ59_001983 (A0A840I362)
  D-mannonate = 2-dehydro-3-deoxy-D-gluconate + H2O [RHEA:20097]
Member: glucuronate isomerase (EC 5.3.1.12). Genes: uxaC (GGQ59_001984, A0A840I3U0)
  aldehydo-D-galacturonate = keto-D-tagaturonate [RHEA:27702]
  D-glucuronate = D-fructuronate [RHEA:13049]
